One subsystem of AGORA2 Edwardsiella tarda FL95 01, a genome-scale metabolic model of Edwardsiella tarda FL95 01, version 2.01: 106 reactions and 6 genes.

1. Fatty-Acid- Coenzyme A Ligase (Tetradecanoate), EC 6.2.1.3
   ATP + CoA + tetradecanoate (n-C14:0) -> AMP + Diphosphate + Tetradecanoyl-CoA (n-C14:0CoA)  (cytosol)
   Genes: Edwardsiella_tarda_FL95_01__.RAST.CDS.2002 or Edwardsiella_tarda_FL95_01__.RAST.CDS.2688

2. C160 Fatty Acid Activation, EC 6.2.1.3
   ATP + CoA + Hexadecanoate (n-C16:0) -> AMP + Palmitoyl-CoA (n-C16:0CoA) + Diphosphate  (cytosol)
   Genes: Edwardsiella_tarda_FL95_01__.RAST.CDS.2688 or Edwardsiella_tarda_FL95_01__.RAST.CDS.2002

3. Fatty-Acid- Coenzyme A Ligase (Hexadecenoate)
   ATP + CoA + Hexadecenoate (n-C16:1) <-> AMP + Hexadecenoyl-CoA (n-C16:1CoA) + Diphosphate  (cytosol)
   Genes: Edwardsiella_tarda_FL95_01__.RAST.CDS.2002 or Edwardsiella_tarda_FL95_01__.RAST.CDS.2688

4. C180 Fatty Acid Activation, EC 6.2.1.3
   ATP + CoA + octadecanoate (n-C18:0) -> AMP + Diphosphate + Stearoyl-CoA (n-C18:0CoA)  (cytosol)
   Genes: Edwardsiella_tarda_FL95_01__.RAST.CDS.2688 or Edwardsiella_tarda_FL95_01__.RAST.CDS.2002

5. C181 Fatty Acid Activation, EC 6.2.1.3
   ATP + CoA + octadecenoate (n-C18:1) -> AMP + Octadecenoyl-CoA (n-C18:1CoA) + Diphosphate  (cytosol)
   Genes: Edwardsiella_tarda_FL95_01__.RAST.CDS.2688 or Edwardsiella_tarda_FL95_01__.RAST.CDS.2002

6. fatty-acid--CoA ligase (ANTEISO15), EC 6.2.1.3
   ATP + CoA + Fatty acid (Anteiso-C15:0) <-> fa4coa,Anteiso-C15:0 CoA Anteisopentadecanoyl-CoA + AMP + Diphosphate  (cytosol)
   Genes: Edwardsiella_tarda_FL95_01__.RAST.CDS.2002 or Edwardsiella_tarda_FL95_01__.RAST.CDS.2688

7. fatty-acid--CoA ligase (ANTEISO17), EC 6.2.1.3
   ATP + CoA + Fatty acid (Anteiso-C17:0) <-> fa12coa,Anteiso-C17:0 CoA Anteisoheptadecanoyl-CoA + AMP + Diphosphate  (cytosol)
   Genes: Edwardsiella_tarda_FL95_01__.RAST.CDS.2688 or Edwardsiella_tarda_FL95_01__.RAST.CDS.2002

8. fatty-acid--CoA ligase (ISO14), EC 6.2.1.3
   ATP + CoA + Fatty acid (Iso-C14:0) <-> AMP + fa1coa,Iso-C14:0 CoA Isotetradecanoyl-CoA + Diphosphate  (cytosol)
   Genes: Edwardsiella_tarda_FL95_01__.RAST.CDS.2002 or Edwardsiella_tarda_FL95_01__.RAST.CDS.2688

9. fatty-acid--CoA ligase (ISO15), EC 6.2.1.3
   ATP + CoA + Fatty acid (Iso-C15:0) <-> AMP + fa3coa,Iso-C15:0 CoA Isopentadecanoyl-CoA + Diphosphate  (cytosol)
   Genes: Edwardsiella_tarda_FL95_01__.RAST.CDS.2688 or Edwardsiella_tarda_FL95_01__.RAST.CDS.2002

10. fatty-acid--CoA ligase (ISO16), EC 6.2.1.3
   ATP + CoA + Fatty acid (iso-C16:0) <-> AMP + fa6coa,Iso-C16:0 CoA Isohexadecanoyl-CoA + Diphosphate  (cytosol)
   Genes: Edwardsiella_tarda_FL95_01__.RAST.CDS.2002 or Edwardsiella_tarda_FL95_01__.RAST.CDS.2688

11. fatty-acid--CoA ligase (ISO17), EC 6.2.1.3
   ATP + CoA + Fatty acid (Iso-C17:0) <-> AMP + fa11coa, Iso-C17:0 CoA Isoheptadecanoyl-CoA + Diphosphate  (cytosol)
   Genes: Edwardsiella_tarda_FL95_01__.RAST.CDS.2002 or Edwardsiella_tarda_FL95_01__.RAST.CDS.2688

12. 3-hydroxyacyl-CoA dehydrogenase (acetoacetyl-CoA), EC 1.1.1.35
   Acetoacetyl-CoA + H+ + NADH <-> (S)-3-hydroxybutanoyl-CoA(4-) + NAD+  (cytosol)

13. 3-hydroxyacyl-CoA dehydratase (3-hydroxybutanoyl-CoA), EC 4.2.1.17
   (S)-3-hydroxybutanoyl-CoA(4-) <-> crotonoyl-CoA(4-) + H2O  (cytosol)

14. 3-hydroxyacyl-[acyl-carrier-protein] dehydratase (n-C10:0), EC 4.2.1.59
   (R)-3-Hydroxydecanoyl-[acyl-carrier protein] -> H2O + trans-Dec-2-enoyl-[acyl-carrier protein]  (cytosol)

15. enoyl-[acyl-carrier-protein] reductase (NADH) (n-C10:0), EC 1.3.1.9
   H+ + NADH + trans-Dec-2-enoyl-[acyl-carrier protein] -> Decanoyl-ACP (n-C10:0ACP) + NAD+  (cytosol)

16. 3-oxoacyl-[acyl-carrier-protein] synthase (n-C12:0), EC 2.3.1.41
   Decanoyl-ACP (n-C10:0ACP) + H+ + Malonyl-[acyl-carrier protein] -> 3-Oxododecanoyl-[acyl-carrier protein] + acyl carrier protein + CO2  (cytosol)
   Genes: (Edwardsiella_tarda_FL95_01__.RAST.CDS.1324 and Edwardsiella_tarda_FL95_01__.RAST.CDS.1320) or Edwardsiella_tarda_FL95_01__.RAST.CDS.993

17. 3-oxoacyl-[acyl-carrier-protein] reductase (n-C12:0), EC 1.1.1.100
   3-Oxododecanoyl-[acyl-carrier protein] + H+ + NADPH <-> (R)-3-Hydroxydodecanoyl-[acyl-carrier protein] + NADP+  (cytosol)
   Genes: Edwardsiella_tarda_FL95_01__.RAST.CDS.1322

18. 3-hydroxyacyl-[acyl-carrier-protein] dehydratase (n-C12:0), EC 4.2.1.59
   (R)-3-Hydroxydodecanoyl-[acyl-carrier protein] -> H2O + trans-Dodec-2-enoyl-[acyl-carrier protein]  (cytosol)

19. enoyl-[acyl-carrier-protein] reductase (NADH) (n-C12:0), EC 1.3.1.9
   H+ + NADH + trans-Dodec-2-enoyl-[acyl-carrier protein] -> Dodecanoyl-ACP (n-C12:0ACP) + NAD+  (cytosol)

20. 3-oxoacyl-[acyl-carrier-protein] synthase (n-C14:0), EC 2.3.1.41
   Dodecanoyl-ACP (n-C12:0ACP) + H+ + Malonyl-[acyl-carrier protein] -> 3-Oxotetradecanoyl-[acyl-carrier protein] + acyl carrier protein + CO2  (cytosol)
   Genes: (Edwardsiella_tarda_FL95_01__.RAST.CDS.1324 and Edwardsiella_tarda_FL95_01__.RAST.CDS.1320) or Edwardsiella_tarda_FL95_01__.RAST.CDS.993

21. 3-oxoacyl-[acyl-carrier-protein] reductase (n-C14:0), EC 1.1.1.100
   3-Oxotetradecanoyl-[acyl-carrier protein] + H+ + NADPH <-> (R)-3-Hydroxytetradecanoyl-[acyl-carrier protein] + NADP+  (cytosol)
   Genes: Edwardsiella_tarda_FL95_01__.RAST.CDS.1322

22. 3-hydroxyacyl-[acyl-carrier-protein] dehydratase (n-C14:0), EC 4.2.1.59
   (R)-3-Hydroxytetradecanoyl-[acyl-carrier protein] -> H2O + trans-Tetradec-2-enoyl-[acyl-carrier protein]  (cytosol)

23. enoyl-[acyl-carrier-protein] reductase (NADH) (n-C14:0), EC 1.3.1.9
   H+ + NADH + trans-Tetradec-2-enoyl-[acyl-carrier protein] -> Myristoyl-ACP (n-C14:0ACP) + NAD+  (cytosol)

24. 3-oxoacyl-[acyl-carrier-protein] synthase (n-C16:0), EC 2.3.1.41
   H+ + Malonyl-[acyl-carrier protein] + Myristoyl-ACP (n-C14:0ACP) -> 3-Oxohexadecanoyl-[acyl-carrier protein] + acyl carrier protein + CO2  (cytosol)
   Genes: (Edwardsiella_tarda_FL95_01__.RAST.CDS.1324 and Edwardsiella_tarda_FL95_01__.RAST.CDS.1320) or Edwardsiella_tarda_FL95_01__.RAST.CDS.993

25. 3-oxoacyl-[acyl-carrier-protein] reductase (n-C16:0), EC 1.1.1.100
   3-Oxohexadecanoyl-[acyl-carrier protein] + H+ + NADPH <-> R-3-hydroxypalmitoyl-[acyl-carrier protein] + NADP+  (cytosol)
   Genes: Edwardsiella_tarda_FL95_01__.RAST.CDS.1322

26. 3-hydroxyacyl-[acyl-carrier-protein] dehydratase (n-C16:0), EC 4.2.1.59
   R-3-hydroxypalmitoyl-[acyl-carrier protein] -> H2O + trans-Hexadec-2-enoyl-[acyl-carrier protein]  (cytosol)

27. enoyl-[acyl-carrier-protein] reductase (NADH) (n-C16:0), EC 1.3.1.9
   H+ + NADH + trans-Hexadec-2-enoyl-[acyl-carrier protein] -> NAD+ + Palmitoyl-ACP (n-C16:0ACP)  (cytosol)

28. 3-oxoacyl-[acyl-carrier-protein] synthase (n-C18:0), EC 2.3.1.41
   H+ + Malonyl-[acyl-carrier protein] + Palmitoyl-ACP (n-C16:0ACP) -> 3-Oxooctadecanoyl-[acyl-carrier protein] + acyl carrier protein + CO2  (cytosol)
   Genes: Edwardsiella_tarda_FL95_01__.RAST.CDS.1320 and Edwardsiella_tarda_FL95_01__.RAST.CDS.1324

29. 3-oxoacyl-[acyl-carrier-protein] reductase (n-C18:0), EC 1.1.1.100
   3-Oxooctadecanoyl-[acyl-carrier protein] + H+ + NADPH <-> (R)-3-Hydroxyoctadecanoyl-[acyl-carrier protein] + NADP+  (cytosol)
   Genes: Edwardsiella_tarda_FL95_01__.RAST.CDS.1322

30. 3-hydroxyacyl-[acyl-carrier-protein] dehydratase (n-C18:0), EC 4.2.1.59
   (R)-3-Hydroxyoctadecanoyl-[acyl-carrier protein] -> H2O + trans-octadec-2-enoyl-[acyl-carrier protein]  (cytosol)

31. enoyl-[acyl-carrier-protein] reductase (NADH) (n-C18:0), EC 1.3.1.9
   H+ + NADH + trans-octadec-2-enoyl-[acyl-carrier protein] -> NAD+ + Octadecanoyl-ACP (n-C18:0ACP)  (cytosol)

32. Fatty-acyl-ACP synthase (n-C14:0ACP), reversed
   acyl carrier protein + CO2 + H2O + Myristoyl-ACP (n-C14:0ACP) + 2 NADP+ -> Dodecanoyl-ACP (n-C12:0ACP) + 3 H+ + Malonyl-[acyl-carrier protein] + 2 NADPH  (cytosol)

33. 3-oxoacyl-[acyl-carrier-protein] synthase (n-C10:0), EC 2.3.1.41
   H+ + Malonyl-[acyl-carrier protein] + Octanoyl-ACP (n-C8:0ACP) -> 3-Oxodecanoyl-[acyl-carrier protein] + acyl carrier protein + CO2  (cytosol)
   Genes: (Edwardsiella_tarda_FL95_01__.RAST.CDS.1320 and Edwardsiella_tarda_FL95_01__.RAST.CDS.1324) or Edwardsiella_tarda_FL95_01__.RAST.CDS.993

34. 3-oxoacyl-[acyl-carrier-protein] reductase (n-C10:0), EC 1.1.1.100
   3-Oxodecanoyl-[acyl-carrier protein] + H+ + NADPH <-> (R)-3-Hydroxydecanoyl-[acyl-carrier protein] + NADP+  (cytosol)
   Genes: Edwardsiella_tarda_FL95_01__.RAST.CDS.1322

35. 10-methyl-undecanoyl-ACPmalonyl-[acyl-carrier-protein] C-acyltransferase (decarboxylating), EC 2.3.1.41
   10-methyl-undecanoyl-ACP + H+ + Malonyl-[acyl-carrier protein] -> 12-methyl-3-oxo-tridecanoyl-ACP + acyl carrier protein + CO2  (cytosol)
   Genes: Edwardsiella_tarda_FL95_01__.RAST.CDS.1324 and Edwardsiella_tarda_FL95_01__.RAST.CDS.1320

36. 12-methyl-3-oxo-tridecanoyl-ACPNADP+ oxidoreductase, EC 1.1.1.100
   12-methyl-3-oxo-tridecanoyl-ACP + H+ + NADPH <-> 12-methyl-3-hydroxy-tridecanoyl-ACP + NADP+  (cytosol)
   Genes: Edwardsiella_tarda_FL95_01__.RAST.CDS.1322

37. 10-methyl-dodecanoyl-ACPmalonyl-[acyl-carrier-protein] C-acyltransferase (decarboxylating), EC 2.3.1.41
   10-methyl-dodecanoyl-ACP + H+ + Malonyl-[acyl-carrier protein] -> 12-methyl-3-oxo-tetra-decanoyl-ACP + acyl carrier protein + CO2  (cytosol)
   Genes: Edwardsiella_tarda_FL95_01__.RAST.CDS.1320 and Edwardsiella_tarda_FL95_01__.RAST.CDS.1324

38. 12-methyl-3-oxo-tetra-decanoyl-ACPNADP+ oxidoreductase, EC 1.1.1.100
   12-methyl-3-oxo-tetra-decanoyl-ACP + H+ + NADPH <-> 12-methyl-3-hydroxy-tetra-decanoyl-ACP + NADP+  (cytosol)
   Genes: Edwardsiella_tarda_FL95_01__.RAST.CDS.1322

39. 12-methyl-3-hydroxy-tetra-decanoyl-ACP hydro-lyase, EC 4.2.1.59
   12-methyl-3-hydroxy-tetra-decanoyl-ACP -> 12-methyl-trans-tetra-dec-2-enoyl-ACP + H2O  (cytosol)

40. 12-methyl-trans-tetra-dec-2-enoyl-ACPNAD+ oxidoreductase (A-specific), EC 1.3.1.9
   12-methyl-trans-tetra-dec-2-enoyl-ACP + H+ + NADH -> 12-methyl-tetra-decanoyl-ACP + NAD+  (cytosol)

41. 12-methyl-tetra-decanoyl-ACPmalonyl-[acyl-carrier-protein] C-acyltransferase (decarboxylating), EC 2.3.1.41
   12-methyl-tetra-decanoyl-ACP + H+ + Malonyl-[acyl-carrier protein] -> 14-methyl-3-oxo-hexa-decanoyl-ACP + acyl carrier protein + CO2  (cytosol)
   Genes: Edwardsiella_tarda_FL95_01__.RAST.CDS.1324 and Edwardsiella_tarda_FL95_01__.RAST.CDS.1320

42. 14-methyl-3-oxo-hexa-decanoyl-ACPNADP+ oxidoreductase, EC 1.1.1.100
   14-methyl-3-oxo-hexa-decanoyl-ACP + H+ + NADPH <-> 14-methyl-3-hydroxy-hexa-decanoyl-ACP + NADP+  (cytosol)
   Genes: Edwardsiella_tarda_FL95_01__.RAST.CDS.1322

43. 14-methyl-3-hydroxy-hexa-decanoyl-ACP hydro-lyase, EC 4.2.1.59
   14-methyl-3-hydroxy-hexa-decanoyl-ACP -> 14-methyl-trans-hexa-dec-2-enoyl-ACP + H2O  (cytosol)

44. 14-methyl-trans-hexa-dec-2-enoyl-ACPNAD+ oxidoreductase (A-specific), EC 1.3.1.9
   14-methyl-trans-hexa-dec-2-enoyl-ACP + H+ + NADH -> 14-methyl-hexa-decanoyl-ACP + NAD+  (cytosol)

45. 11-methyl-dodecanoyl-ACPmalonyl-[acyl-carrier-protein] C-acyltransferase (decarboxylating), EC 2.3.1.41
   11-methyl-dodecanoyl-ACP + H+ + Malonyl-[acyl-carrier protein] -> 13-methyl-3-oxo-tetra-decanoyl-ACP + acyl carrier protein + CO2  (cytosol)
   Genes: Edwardsiella_tarda_FL95_01__.RAST.CDS.1324 and Edwardsiella_tarda_FL95_01__.RAST.CDS.1320

46. 13-methyl-3-oxo-tetra-decanoyl-ACPNADP+ oxidoreductase, EC 1.1.1.100
   13-methyl-3-oxo-tetra-decanoyl-ACP + H+ + NADPH <-> 13-methyl-3-hydroxy-tetra-decanoyl-ACP + NADP+  (cytosol)
   Genes: Edwardsiella_tarda_FL95_01__.RAST.CDS.1322

47. 13-methyl-3-hydroxy-tetra-decanoyl-ACP hydro-lyase, EC 4.2.1.59
   13-methyl-3-hydroxy-tetra-decanoyl-ACP -> 13-methyl-trans-tetra-dec-2-enoyl-ACP + H2O  (cytosol)

48. 13mtmrs2eACP[c][e]:nad[c]P+ oxidoreductase (A-specific), EC 1.3.1.10
   13-methyl-trans-tetra-dec-2-enoyl-ACP + H+ + NADPH -> 13-methyl-tetra-decanoyl-ACP + NADP+  (cytosol)

49. 13-methyl-tetra-decanoyl-ACPmalonyl-[acyl-carrier-protein] C-acyltransferase (decarboxylating), EC 2.3.1.41
   13-methyl-tetra-decanoyl-ACP + H+ + Malonyl-[acyl-carrier protein] -> 15-methyl-3-oxo-hexa-decanoyl-ACP + acyl carrier protein + CO2  (cytosol)
   Genes: Edwardsiella_tarda_FL95_01__.RAST.CDS.1324 and Edwardsiella_tarda_FL95_01__.RAST.CDS.1320

50. 15-methyl-3-oxo-hexa-decanoyl-ACPNADP+ oxidoreductase, EC 1.1.1.100
   15-methyl-3-oxo-hexa-decanoyl-ACP + H+ + NADPH <-> 15-methyl-3-hydroxy-hexa-decanoyl-ACP + NADP+  (cytosol)
   Genes: Edwardsiella_tarda_FL95_01__.RAST.CDS.1322

51. 15-methyl-3-hydroxy-hexa-decanoyl-ACP hydro-lyase, EC 4.2.1.59
   15-methyl-3-hydroxy-hexa-decanoyl-ACP -> 15-methyl-trans-hexa-dec-2-enoyl-ACP + H2O  (cytosol)

52. 15-methyl-trans-hexa-dec-2-enoyl-ACPNAD+ oxidoreductase (A-specific), EC 1.3.1.9
   15-methyl-trans-hexa-dec-2-enoyl-ACP + H+ + NADH -> 15-methyl-hexa-decanoyl-ACP + NAD+  (cytosol)

53. 12-methyl-tridecanoyl-ACPmalonyl-[acyl-carrier-protein] C-acyltransferase (decarboxylating), EC 2.3.1.41
   12-methyl-tridecanoyl-ACP + H+ + Malonyl-[acyl-carrier protein] -> 14-methyl-3-oxo-pentadecanoyl-ACP + acyl carrier protein + CO2  (cytosol)
   Genes: Edwardsiella_tarda_FL95_01__.RAST.CDS.1324 and Edwardsiella_tarda_FL95_01__.RAST.CDS.1320

54. 14-methyl-3-oxo-pentadecanoyl-ACPNADP+ oxidoreductase, EC 1.1.1.100
   14-methyl-3-oxo-pentadecanoyl-ACP + H+ + NADPH <-> 14-methyl-3-hydroxy-pentadecanoyl-ACP + NADP+  (cytosol)
   Genes: Edwardsiella_tarda_FL95_01__.RAST.CDS.1322

55. 2-methylpropionyl-ACPmalonyl-[acyl-carrier-protein] C-acyltransferase (decarboxylating), EC 2.3.1.41
   2-methylpropionyl-ACP,isobutyryl-ACP + H+ + Malonyl-[acyl-carrier protein] -> 4-methyl-3-oxo-pentanoyl-ACP + acyl carrier protein + CO2  (cytosol)
   Genes: Edwardsiella_tarda_FL95_01__.RAST.CDS.1324 and Edwardsiella_tarda_FL95_01__.RAST.CDS.1320

56. 4-methyl-3-oxo-pentanoyl-ACPNADP+ oxidoreductase, EC 1.1.1.100
   4-methyl-3-oxo-pentanoyl-ACP + H+ + NADPH <-> 4-methyl-3-hydroxy-pentanoyl-ACP + NADP+  (cytosol)
   Genes: Edwardsiella_tarda_FL95_01__.RAST.CDS.1322

57. 3-methylbutanoyl-ACPmalonyl-[acyl-carrier-protein] C-acyltransferase (decarboxylating), EC 2.3.1.41
   3-methylbutanoyl-ACP,isovaleryl-ACP + H+ + Malonyl-[acyl-carrier protein] -> 5-methyl-3-oxo-hexanoyl-ACP + acyl carrier protein + CO2  (cytosol)
   Genes: Edwardsiella_tarda_FL95_01__.RAST.CDS.1320 and Edwardsiella_tarda_FL95_01__.RAST.CDS.1324

58. 5-methyl-3-oxo-hexanoyl-ACPNADP+ oxidoreductase, EC 1.1.1.100
   5-methyl-3-oxo-hexanoyl-ACP + H+ + NADPH <-> 5-methyl-3-hydroxy-hexanoyl-ACP + NADP+  (cytosol)
   Genes: Edwardsiella_tarda_FL95_01__.RAST.CDS.1322

59. 5-methyl-3-hydroxy-hexanoyl-ACP hydro-lyase, EC 4.2.1.59
   5-methyl-3-hydroxy-hexanoyl-ACP -> 5-methyl-trans-hex-2-enoyl-ACP + H2O  (cytosol)

60. 5mthex2eACP[c][e]:nad[c]P+ oxidoreductase (A-specific), EC 1.3.1.10
   5-methyl-trans-hex-2-enoyl-ACP + H+ + NADPH -> 5-methyl-hexanoyl-ACP + NADP+  (cytosol)

61. 5-methyl-hexanoyl-ACPmalonyl-[acyl-carrier-protein] C-acyltransferase (decarboxylating), EC 2.3.1.41
   5-methyl-hexanoyl-ACP + H+ + Malonyl-[acyl-carrier protein] -> 7-methyl-3-oxo-octanoyl-ACP + acyl carrier protein + CO2  (cytosol)
   Genes: Edwardsiella_tarda_FL95_01__.RAST.CDS.1324 and Edwardsiella_tarda_FL95_01__.RAST.CDS.1320

62. 7-methyl-3-oxo-octanoyl-ACPNADP+ oxidoreductase, EC 1.1.1.100
   7-methyl-3-oxo-octanoyl-ACP + H+ + NADPH <-> 7-methyl-3-hydroxy-octanoyl-ACP + NADP+  (cytosol)
   Genes: Edwardsiella_tarda_FL95_01__.RAST.CDS.1322

63. 7-methyl-3-hydroxy-octanoyl-ACP hydro-lyase, EC 4.2.1.59
   7-methyl-3-hydroxy-octanoyl-ACP -> 7-methyl-trans-oct-2-enoyl-ACP + H2O  (cytosol)

64. 7mtoct2eACP[c][e]:nad[c]P+ oxidoreductase (A-specific), EC 1.3.1.10
   7-methyl-trans-oct-2-enoyl-ACP + H+ + NADPH -> 7-methyl-octanoyl-ACP + NADP+  (cytosol)

65. 7-methyl-octanoyl-ACPmalonyl-[acyl-carrier-protein] C-acyltransferase (decarboxylating), EC 2.3.1.41
   7-methyl-octanoyl-ACP + H+ + Malonyl-[acyl-carrier protein] -> 9-methyl-3-oxo-decanoyl-ACP + acyl carrier protein + CO2  (cytosol)
   Genes: Edwardsiella_tarda_FL95_01__.RAST.CDS.1320 and Edwardsiella_tarda_FL95_01__.RAST.CDS.1324

66. 9-methyl-3-oxo-decanoyl-ACPNADP+ oxidoreductase, EC 1.1.1.100
   9-methyl-3-oxo-decanoyl-ACP + H+ + NADPH <-> 9-methyl-3-hydroxy-decanoyl-ACP + NADP+  (cytosol)
   Genes: Edwardsiella_tarda_FL95_01__.RAST.CDS.1322

67. 9-methyl-3-hydroxy-decanoyl-ACP hydro-lyase, EC 4.2.1.59
   9-methyl-3-hydroxy-decanoyl-ACP -> 9-methyl-trans-dec-2-enoyl-ACP + H2O  (cytosol)

68. 9mtdec2eACP[c][e]:nad[c]P+ oxidoreductase (A-specific, EC 1.3.1.10
   9-methyl-trans-dec-2-enoyl-ACP + H+ + NADPH -> 9-methyl-decanoyl-ACP + NADP+  (cytosol)

69. 9-methyl-decanoyl-ACPmalonyl-[acyl-carrier-protein] C-acyltransferase (decarboxylating), EC 2.3.1.41
   9-methyl-decanoyl-ACP + H+ + Malonyl-[acyl-carrier protein] -> 11-methyl-3-oxo-dodecanoyl-ACP + acyl carrier protein + CO2  (cytosol)
   Genes: Edwardsiella_tarda_FL95_01__.RAST.CDS.1320 and Edwardsiella_tarda_FL95_01__.RAST.CDS.1324

70. 11-methyl-3-oxo-dodecanoyl-ACPNADP+ oxidoreductase, EC 1.1.1.100
   11-methyl-3-oxo-dodecanoyl-ACP + H+ + NADPH <-> 11-methyl-3-hydroxy-dodecanoyl-ACP + NADP+  (cytosol)
   Genes: Edwardsiella_tarda_FL95_01__.RAST.CDS.1322

71. 11-methyl-3-hydroxy-dodecanoyl-ACP hydro-lyase, EC 4.2.1.59
   11-methyl-3-hydroxy-dodecanoyl-ACP -> 11-methyl-trans-dodec-2-enoyl-ACP + H2O  (cytosol)

72. 11mtddec2eACP[c][e]:nad[c]P+ oxidoreductase (A-specific), EC 1.3.1.10
   11-methyl-trans-dodec-2-enoyl-ACP + H+ + NADPH -> 11-methyl-dodecanoyl-ACP + NADP+  (cytosol)

73. 4-methyl-3-oxo-hexanoyl-ACPmalonyl-[acyl-carrier-protein] C-acyltransferase (decarboxylating), EC 2.3.1.41
   2-methylbutanoyl-ACP,2-methylbutyryl-ACP + H+ + Malonyl-[acyl-carrier protein] -> 4-methyl-3-oxo-hexanoyl-ACP + acyl carrier protein + CO2  (cytosol)
   Genes: Edwardsiella_tarda_FL95_01__.RAST.CDS.1320 and Edwardsiella_tarda_FL95_01__.RAST.CDS.1324

74. 4-methyl-3-oxo-hexanoyl-ACPNADP+ oxidoreductase, EC 1.1.1.100
   4-methyl-3-oxo-hexanoyl-ACP + H+ + NADPH <-> 4-methyl-3-hydroxy-hexanoyl-ACP + NADP+  (cytosol)
   Genes: Edwardsiella_tarda_FL95_01__.RAST.CDS.1322

75. 4-methyl-3-hydroxy-hexanoyl-ACP hydro-lyase, EC 4.2.1.59
   4-methyl-3-hydroxy-hexanoyl-ACP -> 4-methyl-trans-hex-2-enoyl-ACP + H2O  (cytosol)

76. 4-methyl-trans-hex-2-enoyl-ACPNAD+ oxidoreductase (A-specific), EC 1.3.1.9
   4-methyl-trans-hex-2-enoyl-ACP + H+ + NADH -> 4-methyl-hexanoyl-ACP + NAD+  (cytosol)

77. 4-methyl-hexanoyl-ACPmalonyl-[acyl-carrier-protein] C-acyltransferase (decarboxylating), EC 2.3.1.41
   4-methyl-hexanoyl-ACP + H+ + Malonyl-[acyl-carrier protein] -> 6-methyl-3-oxo-octanoyl-ACP + acyl carrier protein + CO2  (cytosol)
   Genes: Edwardsiella_tarda_FL95_01__.RAST.CDS.1324 and Edwardsiella_tarda_FL95_01__.RAST.CDS.1320

78. 6-methyl-3-oxo-octanoyl-ACPNADP+ oxidoreductase, EC 1.1.1.100
   6-methyl-3-oxo-octanoyl-ACP + H+ + NADPH <-> 6-methyl-3-hydroxy-octanoyl-ACP + NADP+  (cytosol)
   Genes: Edwardsiella_tarda_FL95_01__.RAST.CDS.1322

79. 6-methyl-3-hydroxy-octanoyl-ACP hydro-lyase, EC 4.2.1.59
   6-methyl-3-hydroxy-octanoyl-ACP -> 6-methyl-trans-oct-2-enoyl-ACP + H2O  (cytosol)

80. 6-methyl-trans-oct-2-enoyl-ACPNAD+ oxidoreductase (A-specific), EC 1.3.1.9
   6-methyl-trans-oct-2-enoyl-ACP + H+ + NADH -> 6-methyl-octanoyl-ACP + NAD+  (cytosol)

81. 6-methyl-octanoyl-ACPmalonyl-[acyl-carrier-protein] C-acyltransferase (decarboxylating), EC 2.3.1.41
   6-methyl-octanoyl-ACP + H+ + Malonyl-[acyl-carrier protein] -> 8-methyl-3-oxo-decanoyl-ACP + acyl carrier protein + CO2  (cytosol)
   Genes: Edwardsiella_tarda_FL95_01__.RAST.CDS.1320 and Edwardsiella_tarda_FL95_01__.RAST.CDS.1324

82. 8-methyl-3-oxo-decanoyl-ACPNADP+ oxidoreductase, EC 1.1.1.100
   8-methyl-3-oxo-decanoyl-ACP + H+ + NADPH <-> 8-methyl-3-hydroxy-decanoyl-ACP + NADP+  (cytosol)
   Genes: Edwardsiella_tarda_FL95_01__.RAST.CDS.1322

83. 8-methyl-3-hydroxy-decanoyl-ACP hydro-lyase, EC 4.2.1.59
   8-methyl-3-hydroxy-decanoyl-ACP -> 8-methyl-trans-dec-2-enoyl-ACP + H2O  (cytosol)

84. 8mtdec2eACP[c][e]:nad[c]P+ oxidoreductase (A-specific), EC 1.3.1.10
   8-methyl-trans-dec-2-enoyl-ACP + H+ + NADPH -> 8-methyl-decanoyl-ACP + NADP+  (cytosol)

85. 8-methyl-decanoyl-ACPmalonyl-[acyl-carrier-protein] C-acyltransferase (decarboxylating), EC 2.3.1.41
   8-methyl-decanoyl-ACP + H+ + Malonyl-[acyl-carrier protein] -> 10-methyl-3-oxo-dodecanoyl-ACP + acyl carrier protein + CO2  (cytosol)
   Genes: Edwardsiella_tarda_FL95_01__.RAST.CDS.1320 and Edwardsiella_tarda_FL95_01__.RAST.CDS.1324

86. 10-methyl-3-oxo-dodecanoyl-ACPNADP+ oxidoreductase, EC 1.1.1.100
   10-methyl-3-oxo-dodecanoyl-ACP + H+ + NADPH <-> 10-methyl-3-hydroxy-dodecanoyl-ACP + NADP+  (cytosol)
   Genes: Edwardsiella_tarda_FL95_01__.RAST.CDS.1322

87. 10-methyl-3-hydroxy-dodecanoyl-ACP hydro-lyase, EC 4.2.1.59
   10-methyl-3-hydroxy-dodecanoyl-ACP -> 10-methyl-trans-dodec-2-enoyl-ACP + H2O  (cytosol)

88. 10mtddec2eACP[c][e]:nad[c]P+ oxidoreductase (A-specific), EC 1.3.1.10
   10-methyl-trans-dodec-2-enoyl-ACP + H+ + NADPH -> 10-methyl-dodecanoyl-ACP + NADP+  (cytosol)

89. 4-methyl-pentanoyl-ACPmalonyl-[acyl-carrier-protein] C-acyltransferase (decarboxylating), EC 2.3.1.41
   4-methyl-pentanoyl-ACP + H+ + Malonyl-[acyl-carrier protein] -> 6-methyl-3-oxo-heptanoyl-ACP + acyl carrier protein + CO2  (cytosol)
   Genes: Edwardsiella_tarda_FL95_01__.RAST.CDS.1320 and Edwardsiella_tarda_FL95_01__.RAST.CDS.1324

90. 6-methyl-3-oxo-heptanoyl-ACPNADP+ oxidoreductase, EC 1.1.1.100
   6-methyl-3-oxo-heptanoyl-ACP + H+ + NADPH <-> 6-methyl-3-hydroxy-heptanoyl-ACP + NADP+  (cytosol)
   Genes: Edwardsiella_tarda_FL95_01__.RAST.CDS.1322

91. 3-oxoacyl-[acyl-carrier-protein] synthase (n-C6:0), EC 2.3.1.41
   Butyryl-ACP (n-C4:0ACP) + H+ + Malonyl-[acyl-carrier protein] -> 3-Oxohexanoyl-[acyl-carrier protein] + acyl carrier protein + CO2  (cytosol)
   Genes: (Edwardsiella_tarda_FL95_01__.RAST.CDS.1324 and Edwardsiella_tarda_FL95_01__.RAST.CDS.1320) or Edwardsiella_tarda_FL95_01__.RAST.CDS.993

92. 3-oxoacyl-[acyl-carrier-protein] reductase (n-C6:0), EC 1.1.1.100
   3-Oxohexanoyl-[acyl-carrier protein] + H+ + NADPH <-> (R)-3-Hydroxyhexanoyl-[acyl-carrier protein] + NADP+  (cytosol)
   Genes: Edwardsiella_tarda_FL95_01__.RAST.CDS.1322

93. 3-hydroxyacyl-[acyl-carrier-protein] dehydratase (n-C6:0), EC 4.2.1.59
   (R)-3-Hydroxyhexanoyl-[acyl-carrier protein] -> H2O + trans-Hex-2-enoyl-[acyl-carrier protein]  (cytosol)

94. enoyl-[acyl-carrier-protein] reductase (NADH) (n-C6:0), EC 1.3.1.9
   H+ + NADH + trans-Hex-2-enoyl-[acyl-carrier protein] -> Hexanoyl-ACP (n-C6:0ACP) + NAD+  (cytosol)

95. 3-oxoacyl-[acyl-carrier-protein] synthase (n-C8:0), EC 2.3.1.41
   H+ + Hexanoyl-ACP (n-C6:0ACP) + Malonyl-[acyl-carrier protein] -> 3-Oxooctanoyl-[acyl-carrier protein] + acyl carrier protein + CO2  (cytosol)
   Genes: (Edwardsiella_tarda_FL95_01__.RAST.CDS.1324 and Edwardsiella_tarda_FL95_01__.RAST.CDS.1320) or Edwardsiella_tarda_FL95_01__.RAST.CDS.993

96. 3-oxoacyl-[acyl-carrier-protein] reductase (n-C8:0), EC 1.1.1.100
   3-Oxooctanoyl-[acyl-carrier protein] + H+ + NADPH <-> (R)-3-Hydroxyoctanoyl-[acyl-carrier protein] + NADP+  (cytosol)
   Genes: Edwardsiella_tarda_FL95_01__.RAST.CDS.1322

97. 3-hydroxyacyl-[acyl-carrier-protein] dehydratase (n-C8:0), EC 4.2.1.59
   (R)-3-Hydroxyoctanoyl-[acyl-carrier protein] -> H2O + trans-Oct-2-enoyl-[acyl-carrier protein]  (cytosol)

98. enoyl-[acyl-carrier-protein] reductase (NADH) (n-C8:0), EC 1.3.1.9
   H+ + NADH + trans-Oct-2-enoyl-[acyl-carrier protein] -> NAD+ + Octanoyl-ACP (n-C8:0ACP)  (cytosol)

99. 6-methyl-heptanoyl-ACPmalonyl-[acyl-carrier-protein] C-acyltransferase (decarboxylating), EC 2.3.1.41
   6-methyl-heptanoyl-ACP + H+ + Malonyl-[acyl-carrier protein] -> 8-methyl-3-oxo-nonanoyl-ACP + acyl carrier protein + CO2  (cytosol)
   Genes: Edwardsiella_tarda_FL95_01__.RAST.CDS.1320 and Edwardsiella_tarda_FL95_01__.RAST.CDS.1324

100. 8-methyl-3-oxo-nonanoyl-ACPNADP+ oxidoreductase, EC 1.1.1.100
   8-methyl-3-oxo-nonanoyl-ACP + H+ + NADPH <-> 8-methyl-3-hydroxy-nonanoyl-ACP + NADP+  (cytosol)
   Genes: Edwardsiella_tarda_FL95_01__.RAST.CDS.1322

101. 8-methyl-nonanoyl-ACPmalonyl-[acyl-carrier-protein] C-acyltransferase (decarboxylating), EC 2.3.1.41
   8-methyl-nonanoyl-ACP + H+ + Malonyl-[acyl-carrier protein] -> 10-methyl-3-oxo-undecanoyl-ACP + acyl carrier protein + CO2  (cytosol)
   Genes: Edwardsiella_tarda_FL95_01__.RAST.CDS.1324 and Edwardsiella_tarda_FL95_01__.RAST.CDS.1320

102. 10-methyl-3-oxo-undecanoyl-ACPNADP+ oxidoreductase, EC 1.1.1.100
   10-methyl-3-oxo-undecanoyl-ACP + H+ + NADPH <-> 10-methyl-3-hydroxy-undecanoyl-ACP + NADP+  (cytosol)
   Genes: Edwardsiella_tarda_FL95_01__.RAST.CDS.1322

103. beta-ketoacyl-ACP synthase, EC 2.3.1.41
   Acetyl-ACP + H+ + Malonyl-[acyl-carrier protein] -> acyl carrier protein + Acetoacetyl-ACP + CO2  (cytosol)
   Genes: (Edwardsiella_tarda_FL95_01__.RAST.CDS.1320 and Edwardsiella_tarda_FL95_01__.RAST.CDS.1324) or Edwardsiella_tarda_FL95_01__.RAST.CDS.993

104. 3-oxoacyl-[acyl-carrier-protein] reductase (n-C4:0), EC 1.1.1.100
   Acetoacetyl-ACP + H+ + NADPH <-> (3R)-3-Hydroxyacyl-[acyl-carrier protein] + NADP+  (cytosol)
   Genes: Edwardsiella_tarda_FL95_01__.RAST.CDS.1322

105. 3-hydroxyacyl-[acyl-carrier-protein] dehydratase (n-C4:0), EC 4.2.1.59
   (3R)-3-Hydroxyacyl-[acyl-carrier protein] -> But-2-enoyl-[acyl-carrier protein] + H2O  (cytosol)

106. enoyl-[acyl-carrier-protein] reductase (NADH) (n-C4:0), EC 1.3.1.9
   But-2-enoyl-[acyl-carrier protein] + H+ + NADH -> Butyryl-ACP (n-C4:0ACP) + NAD+  (cytosol)

Subsystem: Fatty acid synthesis